Organism: Siminovitchia acidinfaciens. Proteins placed by automatic annotation (unreviewed entries).

Sub-pathway: (S)-malate from fumarate
Step 1 of 1: fumarate hydratase (EC 4.2.1.2). Genes: fumC (D4T97_007770, A0A429Y1Q4)
  (S)-malate = fumarate + H2O [RHEA:12460]

Sub-pathway: oxaloacetate from (S)-malate (quinone route)
Step 1 of 1: malate dehydrogenase (quinone) (EC 1.1.5.4). Genes: mqo (D4T97_017550, A0A429XV68)
  (S)-malate + a quinone = a quinol + oxaloacetate [RHEA:46012]

Sub-pathway: isocitrate from oxaloacetate
Step 1 of 2: citrate synthase (unknown stereospecificity) (EC 2.3.3.16); citrate (Si)-synthase (EC 2.3.3.1). Genes: citZ (D4T97_006185, A0A429Y4J4)
  oxaloacetate + acetyl-CoA + H2O = citrate + CoA + H(+) [RHEA:16845]
Step 2 of 2: aconitate hydratase (EC 4.2.1.3). Genes: acnA (D4T97_014070, A0A429XWY7), D4T97_004465 (A0A429Y3S6)
  citrate = D-threo-isocitrate [RHEA:10336]

Sub-pathway: succinate from succinyl-CoA (ligase route)
Step 1 of 1: succinate--CoA ligase (ADP-forming) (EC 6.2.1.5); succinate--CoA ligase (GDP-forming) (EC 6.2.1.4). Genes: sucD (D4T97_009560, A0A429Y2K5), sucC (D4T97_009555, A0A429Y2P9)
  succinate + ATP + CoA = succinyl-CoA + ADP + phosphate [RHEA:17661]
  GTP + succinate + CoA = succinyl-CoA + GDP + phosphate [RHEA:22120]

Pathway: tricarboxylic acid cycle (carbohydrate metabolism) in Siminovitchia acidinfaciens.
